Dimethylallyl diphosphate biosynthesis in Salmo salar

Class: Isoprenoid biosynthesis. Proteins placed by automatic annotation (unreviewed entries).

Sub-pathway: dimethylallyl diphosphate from isopentenyl diphosphate
Step 1 of 1: isopentenyl-diphosphate Delta-isomerase (EC 5.3.3.2). Genes: idi1 (A0A1S3NBT4)
  isopentenyl diphosphate = dimethylallyl diphosphate [RHEA:23284]
